A KEGG organism pathway
Organism: Paracoccus versutus (Prokaryotes > Bacteria > Alphaproteobacteria > Paracoccus)
Projected from a reference pathway through KEGG orthologs, so not all of it need apply to this organism.

[Reactions]
* L-Tyrosine <=> 3-(4-Hydroxyphenyl)pyruvate. L-Tyrosine + 2-Oxoglutarate <=> 3-(4-Hydroxyphenyl)pyruvate + L-Glutamate (R00734, EC 2.6.1.1, 2.6.1.9). Catalysed by aspartate aminotransferase: E3U25_02880, E3U25_10440; aspartate aminotransferase: E3U25_22625; histidinol-phosphate aminotransferase: E3U25_14115, E3U25_22740, E3U25_24715.
* 3-(4-Hydroxyphenyl)pyruvate => Homogentisate. 3-(4-Hydroxyphenyl)pyruvate + Oxygen <=> Homogentisate + CO2 (R02521, EC 1.13.11.27). Catalysed by 4-hydroxyphenylpyruvate dioxygenase: hppD (E3U25_04965).
* Homogentisate => 4-Maleylacetoacetate. Homogentisate + Oxygen <=> 4-Maleylacetoacetate (R02519, EC 1.13.11.5). Catalysed by homogentisate 1,2-dioxygenase: E3U25_09510.
* 3-Fumarylpyruvate => Pyruvate + Fumarate. 3-Fumarylpyruvate + H2O <=> Fumarate + Pyruvate (R01085, EC 3.7.1.20). Catalysed by fumarylpyruvate hydrolase: E3U25_20975.
* 4-Hydroxyphenylacetate => 3,4-Dihydroxyphenylacetate. 4-Hydroxyphenylacetate + Oxygen + NADH + H+ <=> 3,4-Dihydroxyphenylacetate + NAD+ + H2O (R02698, EC 1.14.14.9). Catalysed by 4-hydroxyphenylacetate 3-monooxygenase: E3U25_03005.
* 2,4-Dihydroxyhept-2-enedioate => Succinate semialdehyde. Succinate semialdehyde + Pyruvate <=> 2,4-Dihydroxyhept-2-enedioate (R01647, EC 4.1.2.52). Catalysed by 4-hydroxy-2-oxoheptanedioate aldolase: E3U25_05610, E3U25_11120.
* Succinate semialdehyde => Succinate. Succinate semialdehyde + NAD+ + H2O <=> Succinate + NADH + H+ (R00713, EC 1.2.1.16). Catalysed by succinate-semialdehyde dehydrogenase / glutarate-semialdehyde dehydrogenase: E3U25_00705, E3U25_05605, E3U25_08225, E3U25_15205, E3U25_17010.
* Succinate semialdehyde => Succinate. Succinate semialdehyde + NADP+ + H2O <=> Succinate + NADPH + H+ (R00714, EC 1.2.1.16, 1.2.1.79). Catalysed by succinate-semialdehyde dehydrogenase / glutarate-semialdehyde dehydrogenase: E3U25_00705, E3U25_05605, E3U25_08225, E3U25_15205, E3U25_17010.
* 3-Hydroxyphenylacetate => 3,4-Dihydroxyphenylacetate. 3-Hydroxyphenylacetate + Oxygen + NADH + H+ <=> 3,4-Dihydroxyphenylacetate + NAD+ + H2O (R03299, EC 1.14.14.9). Catalysed by 4-hydroxyphenylacetate 3-monooxygenase: E3U25_03005.
* 3,4-Dihydroxyphenylethyleneglycol <=> 3,4-Dihydroxymandelaldehyde. 3,4-Dihydroxyphenylethyleneglycol + NAD+ <=> 3,4-Dihydroxymandelaldehyde + NADH + H+ (R04880, EC 1.1.1.1). Catalysed by S-(hydroxymethyl)glutathione dehydrogenase / alcohol dehydrogenase: E3U25_19930; alcohol dehydrogenase, propanol-preferring: E3U25_07565, adhP (E3U25_17805).

The pathway described above: Tyrosine metabolism - Paracoccus versutus
KEGG pathway pver00350
Class: Metabolism > Amino acid metabolism
